# Ankrd40
Organism: Mus musculus (translated from human by orthology)
Evidence: text mining, prediction, high-throughput screens or automatic expansion of pathway diagrams; not curated as such by hand
Identifier: Q5SUE8
Protein name: Ankyrin repeat domain-containing protein 40

Text-mined or predicted regulation:
- E2f4 (Transcription factor E2F4) regulates transcription of Ankrd40 [HTRIdb, PAZAR, DoRothEA confidence D; PMID 17531812]
- Transcription factors without a cited paper, each regulates transcription of Ankrd40: Cebpa, Esr1, Ets1, Foxa1, Gata3, Hnf4a, Mitf, Stat1, Tfap2c [PAZAR, DoRothEA confidence D]; Ctcf [ARACNe-GTEx, PAZAR, DoRothEA confidence D]; Esr2, Zbtb11 [ReMap, DoRothEA confidence D]; Srf [HOCOMOCO, JASPAR, ReMap, DoRothEA confidence C]